# Lipopolysaccharide biosynthesis - Endomicrobium proavitum
KEGG pathway epo00540
Organism: Endomicrobium proavitum (Prokaryotes > Bacteria > Elusimicrobiota > Endomicrobium)
Derived from the reference map by orthology, which does not show that the pathway is active here.
Class: Metabolism > Glycan biosynthesis and metabolism

[KDO2-lipid A biosynthesis, Raetz pathway, LpxL-LpxM type (module M00060, partly present)]
1. UDP-N-acetyl-alpha-D-glucosamine => UDP-3-O-(3-hydroxytetradecanoyl)-N-acetylglucosamine. (3R)-3-Hydroxytetradecanoyl-[acyl-carrier protein] + UDP-N-acetyl-alpha-D-glucosamine <=> Acyl-carrier protein + UDP-3-O-(3-hydroxytetradecanoyl)-N-acetylglucosamine (R04567, EC 2.3.1.129). Catalysed by UDP-N-acetylglucosamine acyltransferase: lpxA (Epro_0451), lpxA (Epro_0452).
2. UDP-3-O-(3-hydroxytetradecanoyl)-N-acetylglucosamine => UDP-3-O-(3-hydroxytetradecanoyl)-D-glucosamine. UDP-3-O-(3-hydroxytetradecanoyl)-N-acetylglucosamine + H2O <=> UDP-3-O-(3-hydroxytetradecanoyl)-D-glucosamine + Acetate (R04587, EC 3.5.1.108). Catalysed by UDP-3-O-[3-hydroxymyristoyl] N-acetylglucosamine deacetylase / 3-hydroxyacyl-[acyl-carrier-protein] dehydratase: lpxC (Epro_0450).
3. UDP-3-O-(3-hydroxytetradecanoyl)-D-glucosamine => UDP-2,3-bis(3-hydroxytetradecanoyl)glucosamine. UDP-3-O-(3-hydroxytetradecanoyl)-D-glucosamine + (3R)-3-Hydroxytetradecanoyl-[acyl-carrier protein] <=> UDP-2,3-bis(3-hydroxytetradecanoyl)glucosamine + Acyl-carrier protein (R04550, EC 2.3.1.191). Catalysed by UDP-3-O-[3-hydroxymyristoyl] glucosamine N-acyltransferase: lpxD (Epro_0449).
4. UDP-2,3-bis(3-hydroxytetradecanoyl)glucosamine => Lipid X. UDP-2,3-bis(3-hydroxytetradecanoyl)glucosamine + H2O <=> UMP + Lipid X (R04549, EC 3.6.1.54). Catalysed by UDP-2,3-diacylglucosamine hydrolase: Epro_0453.
5. UDP-2,3-bis(3-hydroxytetradecanoyl)glucosamine + Lipid X => Lipid A disaccharide. UDP-2,3-bis(3-hydroxytetradecanoyl)glucosamine + Lipid X <=> UDP + Lipid A disaccharide (R04606, EC 2.4.1.182). Catalysed by lipid-A-disaccharide synthase: lpxB (Epro_0457).
6. Lipid A disaccharide => 2,3,2'3'-Tetrakis(3-hydroxytetradecanoyl)-D-glucosaminyl-1,6-beta-D-glucosamine 1,4'-bisphosphate. ATP + Lipid A disaccharide <=> ADP + 2,3,2'3'-Tetrakis(3-hydroxytetradecanoyl)-D-glucosaminyl-1,6-beta-D-glucosamine 1,4'-bisphosphate (R04657, EC 2.7.1.130). Catalysed by tetraacyldisaccharide 4'-kinase: lpxK (Epro_0231).
7. 2,3,2'3'-Tetrakis(3-hydroxytetradecanoyl)-D-glucosaminyl-1,6-beta-D-glucosamine 1,4'-bisphosphate => 3-Deoxy-D-manno-octulosonyl-lipid IV(A). 2,3,2'3'-Tetrakis(3-hydroxytetradecanoyl)-D-glucosaminyl-1,6-beta-D-glucosamine 1,4'-bisphosphate + CMP-3-deoxy-D-manno-octulosonate <=> 3-Deoxy-D-manno-octulosonyl-lipid IV(A) + CMP (R04658, EC 2.4.99.12). Catalysed by 3-deoxy-D-manno-octulosonic-acid transferase: kdtA (Epro_0545).
8. 3-Deoxy-D-manno-octulosonyl-lipid IV(A) => KDO2-lipid IVA. 3-Deoxy-D-manno-octulosonyl-lipid IV(A) + CMP-3-deoxy-D-manno-octulosonate <=> KDO2-lipid IVA + CMP (R05074, EC 2.4.99.13). Catalysed by 3-deoxy-D-manno-octulosonic-acid transferase: kdtA.
9. KDO2-lipid IVA => Lauroyl-KDO2-lipid IV(A). Dodecanoyl-[acyl-carrier protein] + KDO2-lipid IVA <=> Lauroyl-KDO2-lipid IV(A) + Acyl-carrier protein (R05146, EC 2.3.1.241). Catalysed by Kdo2-lipid IVA lauroyltransferase/acyltransferase: lpxP (Epro_0081), lpxL (Epro_0316).
10. Lauroyl-KDO2-lipid IV(A) => KDO2-lipid A. Reaction R05075. No gene is listed for this step.

[Further reactions]
Octadecanoyl-[acyl-carrier protein] + H. pylori KDO2-lipid IVA <=> Stearoyl-KDO2-lipid IVA + Acyl-carrier protein (R12193, EC 2.3.1.-). Catalysed by Kdo2-lipid IVA lauroyltransferase/acyltransferase: lpxP, lpxL.
3-Deoxy-D-manno-octulosonyl-lipid IV(A) + CMP-3-deoxy-D-manno-octulosonate <=> Di[3-deoxy-D-manno-octulosonyl]-lipid IV(A) + CMP (R06285, EC 2.4.99.13). Catalysed by 3-deoxy-D-manno-octulosonic-acid transferase: kdtA.

[Other genes on the map]
Epro_0320: hypothetical protein [K02843; EC 2.4.99.24]
waaF (Epro_0321): ADP-heptose:LPS heptosyltransferase II [K02843; EC 2.4.99.24]
waaF (Epro_0322): ADP-heptose:LPS heptosyltransferase II [K02843; EC 2.4.99.24]
rfaF (Epro_0542): Lipopolysaccharide heptosyltransferase II [K02843; EC 2.4.99.24]
